AGORA2 Micrococcus luteus 1058 MLUT, a genome-scale metabolic model of Micrococcus luteus 1058 MLUT: subsystems with one or two reactions
Reactions are grouped by the subsystem they have in other AGORA2 strains.

Carbon fixation pathways in prokaryotes
- 3-hydroxypropanoyl-CoA(4-) <=> H2O + acryloyl-CoA(4-) in the cytoplasm. 3-Hydroxypropionyl-CoA hydro-lyase, encoded by Micrococcus_luteus_1058_MLUT__.RAST.CDS.755 or Micrococcus_luteus_1058_MLUT__.RAST.CDS.1522 or Micrococcus_luteus_1058_MLUT__.RAST.CDS.635 or Micrococcus_luteus_1058_MLUT__.RAST.CDS.606 or Micrococcus_luteus_1058_MLUT__.RAST.CDS.632.

Aminobenzoate degradation
- 4-nitrophenyl phosphate(2-) + H2O => H+ + phosphate + 4-Hydroxynitrobenzene, p-Nitrophenol in the cytoplasm. 4-Nitrophenyl phosphate phosphohydrolase (EC 3.1.3.1, 3.1.3.2, 3.1.3.41), encoded by Micrococcus_luteus_1058_MLUT__.RAST.CDS.2299.

Pentose and glucuronate interconversions
- L-arabinitol + NADP+ <=> L-arabinose + H+ + NADPH in the cytoplasm. L-arabinitol:NADP oxidoreductase (EC 1.1.1.21), encoded by Micrococcus_luteus_1058_MLUT__.RAST.CDS.1533.

Biotin metabolism
- Holocarboxylase (biotin covalent bound to Lys residue of apoC) + ATP + Bicarbonate => ADP + Carboxybiotin-carboxyl-carrier protein + H+ + phosphate in the cytoplasm. biotin-carboxyl-carrier-protein:carbon-dioxide ligase (ADP-forming), encoded by unknown gene and (Micrococcus_luteus_1058_MLUT__.RAST.CDS.1551 or Micrococcus_luteus_1058_MLUT__.RAST.CDS.846 or Micrococcus_luteus_1058_MLUT__.RAST.CDS.402 or Micrococcus_luteus_1058_MLUT__.RAST.CDS.1503 or Micrococcus_luteus_1058_MLUT__.RAST.CDS.1408) and unknown gene and (Micrococcus_luteus_1058_MLUT__.RAST.CDS.402 or Micrococcus_luteus_1058_MLUT__.RAST.CDS.1503 or Micrococcus_luteus_1058_MLUT__.RAST.CDS.1408 or Micrococcus_luteus_1058_MLUT__.RAST.CDS.846 or Micrococcus_luteus_1058_MLUT__.RAST.CDS.1551).
- S-Adenosyl-L-methionine + Dethiobiotin + Sulfur => Biotin + 5-Deoxyadenosine + H+ + L-methionine in the cytoplasm. Biotin synthase (EC 2.8.1.6), encoded by Micrococcus_luteus_1058_MLUT__.RAST.CDS.1729.

Nucleotide sugar metabolism
- dTTP + D-Glucose 1-phosphate + H+ => dTDP-glucose(2-) + Diphosphate in the cytoplasm. Glucose-1-Phosphate Thymidylyltransferase (EC 2.7.7.24), encoded by Micrococcus_luteus_1058_MLUT__.RAST.CDS.1849.
- dTDP-glucose(2-) => dTDP-4-dehydro-6-deoxy-alpha-D-glucose(2-) + H2O in the cytoplasm. DTDPglucose 4, 6-Dehydratase (EC 4.2.1.46), encoded by Micrococcus_luteus_1058_MLUT__.RAST.CDS.1858.

Galactose metabolism
- D-Glucose 1-phosphate + H+ + UTP <=> Diphosphate + UDPglucose in the cytoplasm. UTP-Glucose-1-Phosphate Uridylyltransferase (EC 2.7.7.9), encoded by Micrococcus_luteus_1058_MLUT__.RAST.CDS.310.
- UDPglucose <=> UDP-D-galactose(2-) in the cytoplasm. UDPglucose 4-Epimerase (EC 5.1.3.2), encoded by Micrococcus_luteus_1058_MLUT__.RAST.CDS.358 or Micrococcus_luteus_1058_MLUT__.RAST.CDS.1854.

tRNA Charging
- L-Glutamyl-tRNA(Glu) + H+ + NADPH => L-Glutamate 1-semialdehyde + NADP+ + tRNA (Glu) in the cytoplasm. glutamyl-tRNA reductase (EC 1.2.1.70), encoded by Micrococcus_luteus_1058_MLUT__.RAST.CDS.1219.
- ATP + L-glutamate + tRNA (Glu) => AMP + L-Glutamyl-tRNA(Glu) + Diphosphate in the cytoplasm. Glutamyl-tRNA synthetase (EC 6.1.1.17), encoded by Micrococcus_luteus_1058_MLUT__.RAST.CDS.2217.

Tetrahydrobiopterin metabolism
- GTP + H2O => 7,8-dihydroneopterin 3-triphosphate(4-) + Formate + H+ in the cytoplasm. GTP Cyclohydrolase I (EC 3.5.4.16), encoded by Micrococcus_luteus_1058_MLUT__.RAST.CDS.2316.

Miscellaneous
- CO2 + H2O <=> H+ + Bicarbonate in the cytoplasm. Carboxylic Acid Dissociation (EC 4.2.1.1), encoded by Micrococcus_luteus_1058_MLUT__.RAST.CDS.1328.

Squalene and cholesterol synthesis
- Isopentenyl diphosphate <=> Dimethylallyl diphosphate in the cytoplasm. Isopentenyl-Diphosphate D-Isomerase (EC 5.3.3.2), encoded by Micrococcus_luteus_1058_MLUT__.RAST.CDS.188.

Nitrogen metabolism
- NADH + 2 Nitric oxide + 2 O2 => H+ + NAD+ + 2 Nitrate in the cytoplasm. nitric oxide dioxygenase (EC 1.14.12.17), encoded by Micrococcus_luteus_1058_MLUT__.RAST.CDS.1889.
- NADPH + 2 Nitric oxide + 2 O2 => H+ + NADP+ + 2 Nitrate in the cytoplasm. nitric oxide dioxygenase (EC 1.14.12.17), encoded by Micrococcus_luteus_1058_MLUT__.RAST.CDS.1889.

Oxidative phosphorylation
- H2O + Diphosphate => H+ + 2 phosphate in the cytoplasm. Inorganic Diphosphatase (EC 3.6.1.1), encoded by Micrococcus_luteus_1058_MLUT__.RAST.CDS.2092 or Micrococcus_luteus_1058_MLUT__.RAST.CDS.2309.

Lipoate metabolism
- ATP + Lipoate <=> lipoyl-AMP(1-) + Diphosphate in the cytoplasm. RE1944 (EC 2.3.1.65), encoded by Micrococcus_luteus_1058_MLUT__.RAST.CDS.798 or Micrococcus_luteus_1058_MLUT__.RAST.CDS.2002.

Plant polysaccharide degradation
- H2O + Sucrose => D-Fructose + D-glucose in the cytoplasm. sucrose hydrolyzing enzyme (EC 3.2.1.26), no gene assigned.

Lipopolysaccharide biosynthesis
- dTDP-4-dehydro-6-deoxy-L-mannose(2-) + H+ + NADPH <=> dTDP-L-rhamnose + NADP+ in the cytoplasm. dTDP-4-dehydrorhamnose reductase, reversible (EC 1.1.1.133), encoded by Micrococcus_luteus_1058_MLUT__.RAST.CDS.1859.

Others
- H2O + Peptide-L-methionine + Oxidized thioredoxin <=> Peptide-L-methionine (R)-S-oxide + Reduced thioredoxin in the cytoplasm. Peptide-methionine thioredoxin-disulfide S-oxidoreductase, encoded by Micrococcus_luteus_1058_MLUT__.RAST.CDS.1519.